L-arabinose degradation via L-ribulose in Mycolicibacterium vaccae ATCC 25954

Class: Carbohydrate degradation. Proteins placed by automatic annotation (unreviewed entries).

Sub-pathway: D-xylulose 5-phosphate from L-arabinose (bacterial route)
Step 1 of 3: L-arabinose isomerase (EC 5.3.1.4). Genes: araA (MVAC_22635, K0UH90)
  beta-L-arabinopyranose = L-ribulose [RHEA:14821]
Step 2 of 3: ribulokinase (EC 2.7.1.16). Genes: MVAC_22675 (K0V573)
  L-ribulose + ATP = L-ribulose 5-phosphate + ADP + H(+) [RHEA:22072]
